16bestgem Saccharina japonica: 3-hydroxypropanoate/4-hydroxybutanate cycle
Organism: Saccharina japonica
6 reactions and 55 genes.

1. Acetyl-CoA:acetyl-CoA C-acetyltransferase
   2 acetyl-CoA ⇌ acetoacetyl-CoA + CoA  (cytosol)
   Genes: (SJ16470) or (SJ21390) or (SJ14898) or (SJ21818) or (SJ09371) or (SJ14478) or (SJ21817 and SJ21818) or (SJ13207)

2. 3-hydroxyacyl-CoA dehydrogenase
   (S)-3-hydroxybutanoyl-CoA + NAD+ ⇌ acetoacetyl-CoA + NADH + H+  (cytosol)
   Genes: (SJ16470) or (SJ17348) or (SJ21390) or (SJ01444) or (SJ14478) or (SJ00435 and SJ11331 and SJ11330) or (SJ07211) or (SJ03584 and SJ03583) or (SJ06127) or (SJ16180)

3. Propanoyl-CoA:carbon-dioxide ligase (ADP-forming)
   ATP + propanoyl-CoA + hydrogencarbonate ⇌ H+ + (S)-methylmalonyl-CoA + phosphate + ADP  (cytosol)
   Genes: (SJ12414) or (SJ12870) or (SJ08104) or (SJ20713) or (SJ06456 and SJ06470) or (SJ19835 and SJ12008) or (SJ13597 and SJ09097) or (SJ12870 and SJ02214)

4. carbonate dehydratase
   hydrogencarbonate + H+ ⇌ CO2 + H2O  (cytosol)
   Genes: (SJ07587) or (SJ12311) or (SJ17783) or (SJ18141 and SJ18135 and SJ18142 and SJ18140 and SJ07762 and SJ07765 and SJ13240 and SJ13238) or (SJ18141 and SJ18142 and SJ07762 and SJ18140) or (SJ18135) or (SJ13240 and SJ13238 and SJ07765) or (SJ17783 and SJ12311) or (SJ13238 and SJ07765) or (SJ07705 and SJ12669 and SJ10456 and SJ08194) or (SJ13240) or (SJ07762) or (SJ18140) or (SJ18141) or (SJ11487) or (SJ22175)

5. biotin carboxylase
   hydrogencarbonate + a [biotin carboxyl-carrier-protein dimer]-N6-biotinyl-L-lysine + ATP → phosphate + a [carboxyl-carrier protein dimer]-N6-carboxybiotinyl-L-lysine + ADP + H+  (cytosol)
   Genes: (SJ14529 and SJ17987) or (SJ06726) or (SJ14528) or (SJ19782 and SJ19780) or (SJ02214) or (SJ17987) or (SJ14528 and SJ06726 and SJ14529 and SJ17987) or (SJ14529) or (SJ12670) or (SJ12870) or (SJ00485)

6. RXN0-5055
   acetyl-CoA + a [carboxyl-carrier protein dimer]-N6-carboxybiotinyl-L-lysine → malonyl-CoA + a [biotin carboxyl-carrier-protein dimer]-N6-biotinyl-L-lysine  (cytosol)
   Genes: (SJ06726) or (SJ14528) or (SJ08104) or (SJ12414) or (SJ19782 and SJ19780) or (SJ17987) or (SJ06456 and SJ06470) or (SJ14528 and SJ06726 and SJ14529 and SJ17987) or (SJ20713) or (SJ14529 and SJ17987) or (SJ19835 and SJ12008) or (SJ13597 and SJ09097) or (SJ14529) or (SJ00484)